# 30000.t000010 targets

Organism: Ricinus communis
Source: PlantRegMap
Method: promoter motif matches that lie in conserved elements or pass the FunTFBS conservation filter

Targets with a functional binding site (FunTFBS) (8):
29671.t000004, 30170.t000435, 60638.t00003, 29673.t000005, 29726.t000110, 29630.t000025, 29933.t000040, 30174.t000235

Targets with a motif in a conserved element (20):
29889.t000015, 30147.t000317, 30055.t000041, 29804.t000003, 30147.t000805, 30055.t000042, 29983.t000066, 30131.t000199, 29830.t000007, 29635.t000027, 30221.t000035, 29986.t000090, 30138.t000034, 29599.t000005, 27471.t000017, 29585.t000011, 29848.t000174, 30190.t000058, 27810.t000042, 28129.t000002
